Polyamine metabolism > polyamine degradation > FAD-dependent polyamine oxidase activities > cytosolic polyamine oxidase (PAO1)
Lactuca sativa, MapMan bin assignment (PLAZA 5.0)

Identifier: 8.5.2.1
Parent bin: Polyamine metabolism > polyamine degradation > FAD-dependent polyamine oxidase activities

Genes assigned to this bin (1):
- Lsat_1_v5_gn_1_105400
